Regulatory network of nutrient accumulation

Organism: Arachis duranensis
Source: Plant Reactome R-ADU-9626305

Inferred computationally, by protein orthology, from the curated rice pathway; names of forms and residue numbers follow that pathway's proteins.

Part of: Seed development
Child pathways:
- Starch biosynthesis

Steps (the source gives no order; links and order are inferred where one step's product is used by another):

Step 1. Physical interaction of GPA3 with VPS9A
Reaction: Aradu.PXZ8J [trans-Golgi network membrane] + Homologues of VPS9a [cytosol] -> GPA3-VPS9a complex [trans-Golgi network membrane]
Where:
  Homologues of VPS9a = any of Aradu.Q5HYL, Aradu.IIT7E
  GPA3-VPS9a complex = complex of Aradu.PXZ8J, Homologues of VPS9a
Next: step 2, step 3

Step 2. Conversion of Rab5a:GDP into Rab5a:GTP
Reaction: Rab5a:GDP [Golgi-associated vesicle] + GTP [cytosol] -> Rab5a:GTP [Golgi-associated vesicle] + GDP [cytosol]
Activated by: GPA3-VPS9a complex [trans-Golgi network membrane]
Where:
  Rab5a:GDP = complex of Homologues of Rab5a, GDP
  Homologues of Rab5a = any of Aradu.9CH46, Aradu.NY77B
  Rab5a:GTP = complex of Homologues of Rab5a, GTP
Next: step 3

Step 3. Physical interaction of GPA3 with Rab5a via VPS9a
Reaction: GPA3-VPS9a complex [trans-Golgi network membrane] + Rab5a:GTP [Golgi-associated vesicle] -> GPA3-VPS9a-Rab5a:GTP [Golgi-associated vesicle]
Where:
  GPA3-VPS9a-Rab5a:GTP = complex of GPA3-VPS9a complex, Rab5a:GTP

Step 4. Synthesis of highly branched alpha-glucan
Reaction: a 1,4-alpha-D-glucan -> a 1,4-alpha-D-glucan
Location: plastid stroma
Catalyst: Homologues of SBE1, 1,4-alpha-glucan branching enzyme activity (EC 2.4.1.18)
Where:
  a 1,4-alpha-D-glucan = (1->4)-alpha-D-glucan
  Homologues of SBE1 = any of Aradu.ZBI4Y, Aradu.37TWH, Aradu.6W1XZ
Next: step 7, step 5

Step 5. Synthesis of amylose
Reaction: ADP-alpha-D-glucose + a 1,4-alpha-D-glucan -> ADP + amylose
Location: plastid stroma
Catalyst: Homologues of WAXY, alpha-1,4-glucan glucosyltransferase (NDP-glucose donor) activity (EC 2.4.1.242)
Where:
  ADP-alpha-D-glucose = ADP alpha-D-glucoside
  Homologues of WAXY = any of Aradu.QK85I, Aradu.V6R3Z
Next: step 6

Step 6. Conversion of amylose to amylopectin
Reaction: amylose -> amylopectin
Location: plastid stroma

Step 7. Synthesis of amylopectin
Reaction: a 1,4-alpha-D-glucan -> amylopectin
Location: plastid stroma
Catalyst: DBE, isoamylase activity (EC 3.2.1.68)
Where:
  DBE = any of Aradu.NG02T, Aradu.U0FIP

Participating genes (sub-pathways included) (25): Aradu.37TWH, Aradu.5U8HG, Aradu.6W1XZ, Aradu.8G93R, Aradu.9CH46, Aradu.A7DR3, Aradu.BD60N, Aradu.BR38W, Aradu.C6ILJ, Aradu.F2JWB, Aradu.F8ZRN, Aradu.I6169, Aradu.IIT7E, Aradu.K3JP3, Aradu.M8CZU, Aradu.MIX60, Aradu.NG02T, Aradu.NY77B, Aradu.PXZ8J, Aradu.Q5HYL, Aradu.QK85I, Aradu.SX71U, Aradu.U0FIP, Aradu.V6R3Z, Aradu.ZBI4Y